L-valine biosynthesis in Serpentinimonas maccroryi

Class: Amino-acid biosynthesis. Proteins placed by automatic annotation (unreviewed entries).

Sub-pathway: L-valine from pyruvate
Step 1 of 4: acetolactate synthase (EC 2.2.1.6). Genes: ilvH (SMCB_1490, A0A060NVZ2), SMCB_1491 (A0A060NXU2)
  2 pyruvate + H(+) = (2S)-2-acetolactate + CO2 [RHEA:25249]
Step 2 of 4: ketol-acid reductoisomerase (NADP(+)) (EC 1.1.1.86); ketol-acid reductoisomerase [NAD(P)(+)] (EC 1.1.1.383). Genes: ilvC (SMCB_1489, A0A060NPL3)
  (2R)-2,3-dihydroxy-3-methylbutanoate + NADP(+) = (2S)-2-acetolactate + NADPH + H(+) [RHEA:22068]
  (2R,3R)-2,3-dihydroxy-3-methylpentanoate + NADP(+) = (S)-2-ethyl-2-hydroxy-3-oxobutanoate + NADPH + H(+) [RHEA:13493]
Step 3 of 4: dihydroxy-acid dehydratase (EC 4.2.1.9). Genes: ilvD (SMCB_1223, A0A060NLN4)
  (2R,3R)-2,3-dihydroxy-3-methylpentanoate = (S)-3-methyl-2-oxopentanoate + H2O [RHEA:27694]
  (2R)-2,3-dihydroxy-3-methylbutanoate = 3-methyl-2-oxobutanoate + H2O [RHEA:24809]
Step 4 of 4: branched-chain-amino-acid transaminase (EC 2.6.1.42). Genes: ilvE (SMCB_0243, A0A060NJI9)
  L-leucine + 2-oxoglutarate = 4-methyl-2-oxopentanoate + L-glutamate [RHEA:18321]
  L-isoleucine + 2-oxoglutarate = (S)-3-methyl-2-oxopentanoate + L-glutamate [RHEA:24801]
  L-valine + 2-oxoglutarate = 3-methyl-2-oxobutanoate + L-glutamate [RHEA:24813]
